A KEGG organism pathway
Organism: Shigella sonnei Ss046 (Prokaryotes > Bacteria > Enterobacteria > Shigella)
Derived from the reference map by orthology, which does not show that the pathway is active here.

[Reaction sequence 1 (genes listed for only part of it)]
(1) trans-Cinnamate => cis-3-(3-Carboxyethenyl)-3,5-cyclohexadiene-1,2-diol. trans-Cinnamate + Oxygen + NADH + H+ <=> cis-3-(3-Carboxyethenyl)-3,5-cyclohexadiene-1,2-diol + NAD+ (R06783, EC 1.14.12.19). Catalysed by 3-phenylpropionate/trans-cinnamate dioxygenase ferredoxin reductase component: hcaD (SSON_2624); 3-phenylpropionate/trans-cinnamate dioxygenase subunit alpha: hcaA1 (SSON_2620); 3-phenylpropionate/trans-cinnamate dioxygenase subunit beta: hcaA2 (SSON_2621); 3-phenylpropionate/trans-cinnamate dioxygenase ferredoxin component: hcaC (SSON_2622).
(2) cis-3-(3-Carboxyethenyl)-3,5-cyclohexadiene-1,2-diol => trans-2,3-Dihydroxycinnamate. cis-3-(3-Carboxyethenyl)-3,5-cyclohexadiene-1,2-diol + NAD+ <=> trans-2,3-Dihydroxycinnamate + NADH + H+ (R06785, EC 1.3.1.87). Catalysed by 2,3-dihydroxy-2,3-dihydrophenylpropionate dehydrogenase: hcaB (SSON_2623).
(3) From the substrate of step 1: trans-Cinnamate => trans-3-Hydroxycinnamate. Reaction R06781. No gene is listed for this step.
(4) trans-3-Hydroxycinnamate => trans-2,3-Dihydroxycinnamate. trans-3-Hydroxycinnamate + Oxygen + NADH + H+ <=> trans-2,3-Dihydroxycinnamate + H2O + NAD+ (R06787, EC 1.14.13.127). Catalysed by 3-(3-hydroxy-phenyl)propionate hydroxylase: mhpA (SSON_0297).
(5) trans-2,3-Dihydroxycinnamate => 2-Hydroxy-6-ketononatrienedioate. trans-2,3-Dihydroxycinnamate + Oxygen <=> 2-Hydroxy-6-ketononatrienedioate (R06788, EC 1.13.11.16). Catalysed by 2,3-dihydroxyphenylpropionate 1,2-dioxygenase: mhpB (SSON_0295).
(6) 2-Hydroxy-6-ketononatrienedioate => 2-Hydroxy-2,4-pentadienoate. Reaction R06789. No gene is listed for this step.
(7) 2-Hydroxy-2,4-pentadienoate => 4-Hydroxy-2-oxopentanoate. 2-Hydroxy-2,4-pentadienoate + H2O <=> 4-Hydroxy-2-oxopentanoate (R02601, EC 4.2.1.80). Catalysed by 2-keto-4-pentenoate hydratase: mhpD (SSON_0329).
(8) 4-Hydroxy-2-oxopentanoate => Acetaldehyde. Acetaldehyde + Pyruvate <=> 4-Hydroxy-2-oxopentanoate (R00750, EC 4.1.3.39). Catalysed by 4-hydroxy 2-oxovalerate aldolase: mhpE (SSON_0331).
(9) Acetaldehyde <=> Acetyl-CoA. Acetaldehyde + CoA + NAD+ <=> Acetyl-CoA + NADH + H+ (R00228, EC 1.2.1.10). Catalysed by acetaldehyde dehydrogenase: mhpF (SSON_0330).

[Further reactions]
- 3-(2,3-Dihydroxyphenyl)propanoate => 2-Hydroxy-6-oxonona-2,4-diene-1,9-dioate. 3-(2,3-Dihydroxyphenyl)propanoate + Oxygen <=> 2-Hydroxy-6-oxonona-2,4-diene-1,9-dioate (R04376, EC 1.13.11.16). Catalysed by 2,3-dihydroxyphenylpropionate 1,2-dioxygenase: mhpB.
- 3-(3-Hydroxyphenyl)propanoic acid => 3-(2,3-Dihydroxyphenyl)propanoate. 3-(3-Hydroxyphenyl)propanoic acid + Oxygen + NADH + H+ <=> 3-(2,3-Dihydroxyphenyl)propanoate + H2O + NAD+ (R06786, EC 1.14.13.127). Catalysed by 3-(3-hydroxy-phenyl)propionate hydroxylase: mhpA.
- Phenylpropanoate => cis-3-(Carboxy-ethyl)-3,5-cyclo-hexadiene-1,2-diol. Phenylpropanoate + Oxygen + NADH + H+ <=> cis-3-(Carboxy-ethyl)-3,5-cyclo-hexadiene-1,2-diol + NAD+ (R06782, EC 1.14.12.19). Catalysed by 3-phenylpropionate/trans-cinnamate dioxygenase ferredoxin reductase component: hcaD; 3-phenylpropionate/trans-cinnamate dioxygenase subunit alpha: hcaA1; 3-phenylpropionate/trans-cinnamate dioxygenase subunit beta: hcaA2; 3-phenylpropionate/trans-cinnamate dioxygenase ferredoxin component: hcaC.
- cis-3-(Carboxy-ethyl)-3,5-cyclo-hexadiene-1,2-diol => 3-(2,3-Dihydroxyphenyl)propanoate. cis-3-(Carboxy-ethyl)-3,5-cyclo-hexadiene-1,2-diol + NAD+ <=> 3-(2,3-Dihydroxyphenyl)propanoate + NADH + H+ (R06784, EC 1.3.1.87). Catalysed by 2,3-dihydroxy-2,3-dihydrophenylpropionate dehydrogenase: hcaB.
- Phenyllactate <=> Phenylpyruvate. Phenyllactate + NAD+ <=> Phenylpyruvate + NADH + H+ (R01370, EC 1.1.1.237). Catalysed by hydroxycarboxylate dehydrogenase B: ybiC (SSON_0780).
- Phenylpyruvate <=> L-Phenylalanine. L-Phenylalanine + 2-Oxoglutarate <=> Phenylpyruvate + L-Glutamate (R00694, EC 2.6.1.1, 2.6.1.57, 2.6.1.9). Catalysed by aspartate aminotransferase: aspC (SSON_0931); histidinol-phosphate aminotransferase: hisC (SSON_2092); aromatic-amino-acid transaminase: tyrB (SSON_4234).
- D-Phenylalanine => Phenylpyruvate. D-Phenylalanine + H2O + Quinone <=> Phenylpyruvate + Ammonia + Hydroquinone (R01374, EC 1.4.5.1). Catalysed by D-amino-acid dehydrogenase: dadA (SSON_1181).
- L-Phenylalanine => N-Acetyl-L-phenylalanine. Acetyl-CoA + L-Phenylalanine <=> CoA + N-Acetyl-L-phenylalanine (R00693, EC 2.3.1.53). Catalysed by L-phenylalanine/L-methionine N-acetyltransferase: yhhY (SSON_3683).
- L-Phenylalanine => 2-Phenylacetamide. L-Phenylalanine + Oxygen <=> 2-Phenylacetamide + CO2 (R00698, EC 1.11.1.21). Catalysed by catalase-peroxidase: katG (SSON_4116).
- Phenyllactate <=> Phenylpyruvate. Phenyllactate + NADP+ <=> Phenylpyruvate + NADPH + H+ (R01371, EC 1.1.1.237). Catalysed by hydroxycarboxylate dehydrogenase B: ybiC.

[Compounds on the reference map, across all species]
Pyruvate; Acetyl-CoA; Succinate; L-Phenylalanine; L-Tyrosine; Acetaldehyde; Succinyl-CoA; Fumarate; Phenylpyruvate; trans-Cinnamate; Benzoyl-CoA; Phenylacetyl-CoA; 2-Hydroxy-2,4-pentadienoate; Phenylacetaldehyde; 4-Hydroxyphenylacetate; 3-(2-Hydroxyphenyl)propanoate; trans-2-Hydroxycinnamate; alpha-Oxo-benzeneacetic acid; 3-Oxoadipyl-CoA; D-Phenylalanine; 2-Phenylacetamide; 2-Hydroxy-3-phenylpropenoate; N-Acetyl-L-phenylalanine; 4-Hydroxy-2-oxopentanoate; 3-(2,3-Dihydroxyphenyl)propanoate; Phenylacetylglutamine; 2-Hydroxy-6-oxonona-2,4-diene-1,9-dioate; Phenethylamine; 3-Hydroxyphenylacetate; Phenylacetylglycine; Phenyllactate; Phenylpropanoate; 2-Hydroxyphenylacetate; Phenylethyl alcohol; 2,6-Dihydroxyphenylacetate; Phenylacetic acid; 3-(3-Hydroxyphenyl)propanoic acid; cis-3-(Carboxy-ethyl)-3,5-cyclo-hexadiene-1,2-diol; trans-3-Hydroxycinnamate; cis-3-(3-Carboxyethenyl)-3,5-cyclohexadiene-1,2-diol; trans-2,3-Dihydroxycinnamate; 2-Hydroxy-6-ketononatrienedioate; 5-Carboxy-2-pentenoyl-CoA; (3S)-3-Hydroxyadipyl-CoA; Phenylglyoxylyl-CoA; 3-Oxo-5,6-dehydrosuberyl-CoA; 3-Oxo-5,6-dehydrosuberyl-CoA semialdehyde; 2-Oxepin-2(3H)-ylideneacetyl-CoA; 2-(1,2-Epoxy-1,2-dihydrophenyl)acetyl-CoA

The pathway described above: Phenylalanine metabolism - Shigella sonnei Ss046
KEGG pathway ssn00360
Class: Metabolism > Amino acid metabolism

[Related pathways]
- Glycolysis / Gluconeogenesis; Citrate cycle (TCA cycle); Tyrosine metabolism; Benzoate degradation; Phenylalanine, tyrosine and tryptophan biosynthesis
